Organism: Rubripirellula lacrimiformis K22.7, genome GCF_007741535.1 (Planctomycetota); 1 of 2 orthologous groups of one pathway present.

- AsnB, Asparagine synthetase B (glutamine-hydrolyzing) (COG0367; EC 6.3.5.4): K227x_RS00225 (WP_145167413.1, 635 aa), K227x_RS17885 (WP_145178061.1, 446 aa), K227x_RS19780 (WP_145172213.1, 581 aa), K227x_RS21645 (WP_145172838.1, 589 aa), K227x_RS28440 (WP_145176090.1, 639 aa)
Not found in this genome: AsnA (COG2502)

Pathway or system: Asparagine biosynthesis.
